Organism: Nostoc punctiforme PCC 73102. Proteins placed by automatic annotation (unreviewed entries).

Sub-pathway: L-tryptophan from chorismate
Step 1 of 5: anthranilate synthase (EC 4.1.3.27). Genes: Npun_R1266 (B2IXG5), trpE (Npun_R5147, B2J293)
  chorismate + L-glutamine = anthranilate + pyruvate + L-glutamate + H(+) [RHEA:21732]
Step 2 of 5: anthranilate phosphoribosyltransferase (EC 2.4.2.18). Genes: trpD (Npun_R1195, B2IX98), trpD (Npun_R1261, B2IXG0)
  N-(5-phospho-beta-D-ribosyl)anthranilate + diphosphate = 5-phospho-alpha-D-ribose 1-diphosphate + anthranilate [RHEA:11768]
Step 4 of 5: indole-3-glycerol-phosphate synthase (EC 4.1.1.48). Genes: trpC (Npun_R1265, B2IXG4), trpC (Npun_R4907, B2J0A1), trpC (Npun_R4178, B2J8R7)
  1-(2-carboxyphenylamino)-1-deoxy-D-ribulose 5-phosphate + H(+) = (1S,2R)-1-C-(indol-3-yl)glycerol 3-phosphate + CO2 + H2O [RHEA:23476]
Step 5 of 5: tryptophan synthase (EC 4.2.1.20). Genes: trpB (Npun_R1262, B2IXG1), trpA (Npun_R1264, B2IXG3), trpA (Npun_F6623, B2J0J1), trpB (Npun_R4173, B2J8R2)
  (1S,2R)-1-C-(indol-3-yl)glycerol 3-phosphate + L-serine = D-glyceraldehyde 3-phosphate + L-tryptophan + H2O [RHEA:10532]

Pathway: L-tryptophan biosynthesis (amino-acid biosynthesis) in Nostoc punctiforme PCC 73102.
